LPS lipid A biosynthesis in Oxalicibacterium flavum

Class: Bacterial outer membrane biogenesis. Proteins placed by automatic annotation (unreviewed entries).

Member: glucosamine-1-phosphate N-acetyltransferase (EC 2.3.1.157); UDP-N-acetylglucosamine diphosphorylase (EC 2.7.7.23). Genes: glmU (GCM10007205_22820, A0A8J2ULI2)
  alpha-D-glucosamine 1-phosphate + acetyl-CoA = N-acetyl-alpha-D-glucosamine 1-phosphate + CoA + H(+) [RHEA:13725]
  N-acetyl-alpha-D-glucosamine 1-phosphate + UTP + H(+) = UDP-N-acetyl-alpha-D-glucosamine + diphosphate [RHEA:13509]
Member: UDP-3-O-(3-hydroxymyristoyl)glucosamine N-acyltransferase (EC 2.3.1.191). Genes: lpxD (GCM10007205_10250, A0A8J2XYW8)
  a UDP-3-O-[(3R)-3-hydroxyacyl]-alpha-D-glucosamine + a (3R)-hydroxyacyl-[ACP] = a UDP-2-N,3-O-bis[(3R)-3-hydroxyacyl]-alpha-D-glucosamine + holo-[ACP] + H(+) [RHEA:53836]
Member: lipid-A-disaccharide synthase (EC 2.4.1.182). Genes: lpxB (GCM10007205_10220, A0A8J2UJW3)
  a lipid X + a UDP-2-N,3-O-bis[(3R)-3-hydroxyacyl]-alpha-D-glucosamine = a lipid A disaccharide + UDP + H(+) [RHEA:67828]
